A KEGG organism pathway
Organism: Primulina eburnea (Eukaryotes > Plants > Eudicots > African violet family)
Derived from the reference map by orthology, which does not show that the pathway is active here.

Genes:
* 140803037: LOW QUALITY PROTEIN: uncharacterized protein [K01190; EC 3.2.1.23]
* 140803513: LOW QUALITY PROTEIN: beta-galactosidase 17 [K12309; EC 3.2.1.23]
* 140804912: LOW QUALITY PROTEIN: beta-hexosaminidase 3-like [K12373; EC 3.2.1.52]
* 140810067: beta-hexosaminidase 2 [K12373; EC 3.2.1.52]
* 140821231: beta-hexosaminidase 3-like [K12373; EC 3.2.1.52]
* 140824285: beta-hexosaminidase 1 [K12373; EC 3.2.1.52]
* 140805816: probable alpha-mannosidase At5g13980 isoform X1 [K01191; EC 3.2.1.24]
* 140805955: alpha-mannosidase-like isoform X1 [K01191; EC 3.2.1.24]
* 140805956: alpha-mannosidase-like [K01191; EC 3.2.1.24]
* 140822870: probable alpha-mannosidase At5g13980 isoform X1 [K01191; EC 3.2.1.24]
* 140838135: probable alpha-mannosidase At5g13980 [K01191; EC 3.2.1.24]
* 140824967: cytosolic endo-beta-N-acetylglucosaminidase 1 isoform X1 [K01227; EC 3.2.1.96]
* 140808892: LOW QUALITY PROTEIN: alpha-L-fucosidase 1-like [K01206; EC 3.2.1.51]
* 140810091: alpha-L-fucosidase 1-like [K01206; EC 3.2.1.51]
* 140804209: probable isoaspartyl peptidase/L-asparaginase 3 [K01444; EC 3.5.1.26]
* 140807679: uncharacterized protein [K17108; EC 3.2.1.45]
* 140809720: uncharacterized protein isoform X1 [K17108; EC 3.2.1.45]
* 140816257: uncharacterized protein [K17108; EC 3.2.1.45]
* 140829459: uncharacterized protein [K17108; EC 3.2.1.45]
* 140835161: uncharacterized protein isoform X1 [K17108; EC 3.2.1.45]

This pathway is Other glycan degradation - Primulina eburnea.
KEGG pathway pebu00511
Class: Metabolism > Glycan biosynthesis and metabolism
